# Limonene and pinene degradation - Prescottella defluvii
KEGG pathway pdef00903
Organism: Prescottella defluvii (Prokaryotes > Bacteria > Actinomycetota > Prescottella)
Derived from the reference map by orthology, which does not show that the pathway is active here.
Only part of this genome's gene assignments is listed here.
Class: Metabolism > Metabolism of terpenoids and polyketides

## Reactions
* (-)-trans-Carveol => (-)-Carvone. (-)-trans-Carveol + NADP+ <=> (-)-Carvone + NADPH + H+ (R03114, EC 1.1.1.243). Catalysed by (-)-trans-carveol dehydrogenase: P9209_01100.
* (3S,6R)-6-Isopropenyl-3-methyl-2-oxo-oxepanone => (5R)-6-Hydroxy-5-isopropenyl-2-methylhexanoate. (3S,6R)-6-Isopropenyl-3-methyl-2-oxo-oxepanone + H2O <=> (5R)-6-Hydroxy-5-isopropenyl-2-methylhexanoate (R06391, EC 3.1.1.83). Catalysed by epsilon-lactone hydrolase: P9209_05620.
* (4R,7R)-4-Isopropenyl-7-methyl-2-oxo-oxepanone => (3R)-6-Hydroxy-3-isopropenyl-heptanoate. (4R,7R)-4-Isopropenyl-7-methyl-2-oxo-oxepanone + H2O <=> (3R)-6-Hydroxy-3-isopropenyl-heptanoate (R06390, EC 3.1.1.83). Catalysed by epsilon-lactone hydrolase: P9209_05620.
* Perillyl aldehyde => Perillic acid. Perillyl aldehyde + H2O + NAD+ <=> Perillic acid + NADH + H+ (R06366, EC 1.2.1.3). Catalysed by aldehyde dehydrogenase (NAD+): P9209_10875, P9209_12470, P9209_25170.
* (3S,6S)-6-Isopropenyl-3-methyl-2-oxo-oxepanone => (5S)-6-Hydroxy-5-isopropenyl-2-methylhexanoate. (3S,6S)-6-Isopropenyl-3-methyl-2-oxo-oxepanone + H2O <=> (5S)-6-Hydroxy-5-isopropenyl-2-methylhexanoate (R06393, EC 3.1.1.83). Catalysed by epsilon-lactone hydrolase: P9209_05620.
* (4S,7R)-4-Isopropenyl-7-methyl-2-oxo-oxepanone => (3S)-6-Hydroxy-3-isopropenyl-heptanoate. (4S,7R)-4-Isopropenyl-7-methyl-2-oxo-oxepanone + H2O <=> (3S)-6-Hydroxy-3-isopropenyl-heptanoate (R06392, EC 3.1.1.83). Catalysed by epsilon-lactone hydrolase: P9209_05620.
* (R)-Limonene => Limonene-1,2-epoxide. (R)-Limonene + NADH + Oxygen + H+ <=> Limonene-1,2-epoxide + NAD+ + H2O (R06398, EC 1.14.13.107). Catalysed by limonene 1,2-monooxygenase: P9209_05455, P9209_25285.
* Limonene-1,2-epoxide => Limonene-1,2-diol. Limonene-1,2-epoxide + H2O <=> Limonene-1,2-diol (R05784, EC 3.3.2.8). Catalysed by limonene-1,2-epoxide hydrolase: P9209_04680, P9209_25550.
* (S)-Limonene => (4S)-Limonene-1,2-epoxide. (S)-Limonene + NADH + H+ + Oxygen <=> (4S)-Limonene-1,2-epoxide + NAD+ + H2O (R09385, EC 1.14.13.107). Catalysed by limonene 1,2-monooxygenase: P9209_05455, P9209_25285.
* (4S)-Limonene-1,2-epoxide => (1R,2R,4S)-Limonene-1,2-diol. (4S)-Limonene-1,2-epoxide + H2O <=> (1R,2R,4S)-Limonene-1,2-diol (R09387, EC 3.3.2.8). Catalysed by limonene-1,2-epoxide hydrolase: P9209_04680, P9209_25550.
* (S)-Limonene => (4S)-Limonene-1,2-epoxide. (S)-Limonene + NADPH + Oxygen + H+ <=> (4S)-Limonene-1,2-epoxide + NADP+ + H2O (R09389, EC 1.14.13.107). Catalysed by limonene 1,2-monooxygenase: P9209_05455, P9209_25285.
* (R)-Limonene => Limonene-1,2-epoxide. (R)-Limonene + NADPH + Oxygen + H+ <=> Limonene-1,2-epoxide + NADP+ + H2O (R09393, EC 1.14.13.107). Catalysed by limonene 1,2-monooxygenase: P9209_05455, P9209_25285.
